# Photosynthesis > photophosphorylation > photosystem II > assembly > thylakoid biogenesis factor (CPSFL1)

Organism: Fragaria vesca
Source: MapMan bin assignment (PLAZA 5.0)

Genes assigned to this bin (2):
- FvH4_5g05710
- FvH4_1g22320

Identifier: 1.1.1.3.25
Parent bin: Photosynthesis > photophosphorylation > photosystem II > assembly
